Iron-sulfur cluster biosynthesis in Sandaracinus amylolyticus

Class: Cofactor biosynthesis. Proteins placed by automatic annotation (unreviewed entries).

Member: cysteine desulfurase (EC 2.8.1.7). Genes: iscS (DB32_004711, A0A0F6W4W3)
  (sulfur carrier)-H + L-cysteine = (sulfur carrier)-SH + L-alanine [RHEA:43892]
